Organism: Neurospora tetrasperma FGSC 2508. Proteins placed by automatic annotation (unreviewed entries).

Sub-pathway: D-glyceraldehyde 3-phosphate and acetaldehyde from 2-deoxy-alpha-D-ribose 1-phosphate
Step 2 of 2: deoxyribose-phosphate aldolase (EC 4.1.2.4). Genes: NEUTE1DRAFT_128345 (F8MHJ1)
  2-deoxy-D-ribose 5-phosphate = D-glyceraldehyde 3-phosphate + acetaldehyde [RHEA:12821]

Pathway: 2-deoxy-D-ribose 1-phosphate degradation (carbohydrate degradation) in Neurospora tetrasperma FGSC 2508.
